Purine nucleoside salvage in Apis cerana cerana

Class: Purine metabolism. Proteins placed by automatic annotation (unreviewed entries).

Member: purine-nucleoside phosphorylase (EC 2.4.2.1). Genes: APICC_02094 (A0A2A3EEE2)
  guanosine + phosphate = alpha-D-ribose 1-phosphate + guanine [RHEA:13233]
  inosine + phosphate = alpha-D-ribose 1-phosphate + hypoxanthine [RHEA:27646]
  2'-deoxyinosine + phosphate = 2-deoxy-alpha-D-ribose 1-phosphate + hypoxanthine [RHEA:27750]
  2'-deoxyguanosine + phosphate = 2-deoxy-alpha-D-ribose 1-phosphate + guanine [RHEA:27738]
